A KEGG organism pathway
Organism: Bartonella taylorii (Prokaryotes > Bacteria > Alphaproteobacteria > Bartonella)
Genes are placed on KEGG's reference pathway by orthology. The organism may not use every step.

Genes
nth (LAJ60_06585): endonuclease III [K10773; EC 3.2.2.-, 4.2.99.18]
mutY (LAJ60_08150): A/G-specific adenine glycosylase [K03575; EC 3.2.2.31]
mutM (LAJ60_07430): bifunctional DNA-formamidopyrimidine glycosylase/DNA-(apurinic or apyrimidinic site) lyase [K10563; EC 3.2.2.23, 4.2.99.18]
LAJ60_04310: DNA-3-methyladenine glycosylase I [K01246; EC 3.2.2.20]
LAJ60_00135: uracil-DNA glycosylase [K21929; EC 3.2.2.27]
LAJ60_08560: uracil-DNA glycosylase [K21929; EC 3.2.2.27]
xth (LAJ60_02300): exodeoxyribonuclease III [K01142; EC 3.1.11.2]
LAJ60_05650: exodeoxyribonuclease III [K01142; EC 3.1.11.2]
polA (LAJ60_06250): DNA polymerase I [K02335; EC 2.7.7.7]
recJ (LAJ60_00970): single-stranded-DNA-specific exonuclease RecJ [K07462; EC 3.1.-.-]
ligA (LAJ60_02950): NAD-dependent DNA ligase LigA [K01972; EC 6.5.1.2]

This pathway is Base excision repair - Bartonella taylorii.
KEGG pathway btay03410
Class: Genetic Information Processing > Replication and repair
